superoxide radicals degradation

Organism: Solanum tuberosum
Source: PotatoCyc table of 20230103 (computationally predicted pathway/genome database)

Identifier: DETOX1-PWY
Synonyms: removal of superoxide radicals
Pathway class: Reactive Oxygen Species Degradation
Part of: reactive oxygen species degradation
Evidence in the reference record: experimental

Summary (from the reference record of this pathway):
General background: All organisms living in an aerobic environment are exposed to reactive oxygen species (ROS) that are formed through metabolic processes and various environmental stresses such as drought, air pollutants, UV light and high light intensities, chilling temperatures and external chemicals [PMID 11997379]. ROS such as superoxide- and hydroxyl radicals as well as hydrogen peroxide can cause significant damage to cell organelles accommodating vital metabolic processes such as photosynthesis and respiration. Plants have developed a defense system to face oxidative stress and scavenge oxidative radicals in form of enzymes that can detoxify ROS, such as superoxide dismutase (SOD) and catalase (CAT) (this pathway). Active oxygen species are produced during the beta-oxidation of fatty acids or as a result of photorespiration [PMID 8819328]. Arabidopsis thaliana, a member of the mustard family (oilseed plants) stores energy reserves preliminary as lipids that undergo β-oxidation during germination. As a result of that metabolic process H2O2 is produced which is detoxified by catalase. Superoxide radicals are by-products of any electron chain operating in plant cells which are disposed by superoxide dismutase. As a result ROS can be found in any compartment of the cell and plants have developed small gene families encoding for SOD and CAT that are operating in the various cell compartments [PMID 9765550] [PMID 9214587]. About the pathway: SOD's represent the first line of defense against ROS converting superoxide radicals to hydrogen peroxide and water. SOD's are differentiated with regard to their metal cofactor. There are iron-dependent, manganese-dependent and copper/zinc-dependent SOD's found in plants which differ not only by their metal cofactor but also by their subcellular location. FeSOD's are located in chloroplasts and are regarded as the most ancient SOD group. MnSOD's are found in the mitochondrion and the peroxisome and are structurally very similar to FeSOD's. The last group, the Cu-ZnSOD's operates in chloroplasts, the cytosol and even extracellular space. They are structurally very different from the other two SOD groups because of the different electrical properties of copper in comparison to iron or manganese that caused a major structural change of the protein [PMID 11997379]. To date seven SOD's have been identified Arabidopsis, three of them iron-dependent, three having copper as metal cofactor and one manganese-dependent SOD [PMID 1731963] [PMID 2263641] [PMID 9765550]. It has been demonstrated that a copper-chaperone (AtCCS, At1g12520) is crucial for the activation of all three Cu/Zn-dependent SOD's in Arabdiopsis. The SOD holoenzyme usually constitutes either a homodimer or a homotetramer. However, the exact composition of the SOD's in Arabidopsis is currently not known and remains to be verified (here displayed as polypeptides). Catalase is second in the defense line against active oxygen converting hydrogen peroxide into water and oxygen. Three genes encoding subunits of catalase and at least 6 catalase isoenzymes have been identified in Arabidopsis so far [PMID 12232134] [PMID 9214587] [PMID 8819328] [PMID 8668130]. Besides their implication in detoxifying ROS, catalase is thought to play a role in the signal transduction pathway in plants leading to the development of SAR (systemic aquired resistance) [PMID 7953568]. The functional protein of catalase is a tetramer but the question whether it exists as homo- or heterotetramer of the corresponding subunits remains to be investigated.

Reaction steps:
1. 2 superoxide + 2 H+ => hydrogen peroxide + dioxygen (EC 1.15.1.1; SUPEROX-DISMUT-RXN; location: periplasm (sensu Gram-negative Bacteria), cytosol)
   enzyme: superoxide dismutase, encoded by Soltu.DM.01G022650, Soltu.DM.01G041250, Soltu.DM.01G041260, Soltu.DM.01G041270, Soltu.DM.01G041280, Soltu.DM.02G001300, Soltu.DM.03G010200, Soltu.DM.03G013800, Soltu.DM.06G011380, Soltu.DM.06G012170, Soltu.DM.06G012180, Soltu.DM.06G013120, Soltu.DM.11G020830
2. 2 hydrogen peroxide => 2 H2O + dioxygen (EC 1.11.1.6, 1.11.1.21; CATAL-RXN; location: periplasm (sensu Gram-negative Bacteria), cytosol)
   enzyme: catalase, encoded by Soltu.DM.02G022700, Soltu.DM.04G037660, Soltu.DM.12G004810

Genes (16): Soltu.DM.01G022650, Soltu.DM.01G041250, Soltu.DM.01G041260, Soltu.DM.01G041270, Soltu.DM.01G041280, Soltu.DM.02G001300, Soltu.DM.03G010200, Soltu.DM.03G013800, Soltu.DM.06G011380, Soltu.DM.06G012170, Soltu.DM.06G012180, Soltu.DM.06G013120, Soltu.DM.11G020830, Soltu.DM.02G022700, Soltu.DM.04G037660, Soltu.DM.12G004810
